O-Antigen nucleotide sugar biosynthesis - Nitrosomonas eutropha
KEGG pathway net00541
Organism: Nitrosomonas eutropha (Prokaryotes > Bacteria > Betaproteobacteria > Nitrosomonas)
The steps and any description are KEGG's general ones. This genome's genes are matched to them by orthology.
Class: Metabolism > Glycan biosynthesis and metabolism

dTDP-L-Rha biosynthesis, Glc-1P => dTDP-L-Rha (module M00793, complete in this genome):
1) D-Glucose 1-phosphate => dTDP-glucose. dTTP + D-Glucose 1-phosphate <=> Diphosphate + dTDP-glucose (R02328, EC 2.7.7.24). Catalysed by glucose-1-phosphate thymidylyltransferase: Neut_1880.
2) dTDP-glucose => dTDP-4-oxo-6-deoxy-D-glucose. dTDP-glucose <=> dTDP-4-oxo-6-deoxy-D-glucose + H2O (R06513, EC 4.2.1.46). Catalysed by dTDP-glucose 4,6-dehydratase: Neut_2400.
3) dTDP-4-oxo-6-deoxy-D-glucose <=> dTDP-4-dehydro-beta-L-rhamnose (R06514, EC 5.1.3.13). Catalysed by dTDP-4-dehydrorhamnose 3,5-epimerase: Neut_2244.
4) dTDP-4-dehydro-beta-L-rhamnose => dTDP-L-rhamnose. dTDP-L-rhamnose + NADP+ <=> dTDP-4-dehydro-beta-L-rhamnose + NADPH + H+ (R02777, EC 1.1.1.133). Catalysed by dTDP-4-dehydrorhamnose reductase: Neut_2401.

GDP-DDmanHep biosynthesis, sedoheptulose-7P => GDP-DDmanHep (module M01028, complete in this genome):
1) Sedoheptulose 7-phosphate <=> D-glycero-alpha-D-manno-Heptose 7-phosphate (R09769, EC 5.3.1.28). Catalysed by D-sedoheptulose 7-phosphate isomerase: Neut_0158.
2) D-glycero-alpha-D-manno-Heptose 7-phosphate => D-glycero-alpha-D-manno-Heptose 1,7-bisphosphate. D-glycero-alpha-D-manno-Heptose 7-phosphate + ATP <=> D-glycero-alpha-D-manno-Heptose 1,7-bisphosphate + ADP (R09770, EC 2.7.1.168). Catalysed by D-glycero-alpha-D-manno-heptose-7-phosphate kinase: Neut_0157.
3) D-glycero-alpha-D-manno-Heptose 1,7-bisphosphate => D-glycero-alpha-D-manno-Heptose 1-phosphate. D-glycero-alpha-D-manno-Heptose 1,7-bisphosphate + H2O <=> D-glycero-alpha-D-manno-Heptose 1-phosphate + Orthophosphate (R09771, EC 3.1.3.83). Catalysed by D-glycero-D-manno-heptose 1,7-bisphosphate phosphatase: Neut_0160, Neut_1867.
4) D-glycero-alpha-D-manno-Heptose 1-phosphate => GDP-D-glycero-alpha-D-manno-heptose. D-glycero-alpha-D-manno-Heptose 1-phosphate + GTP <=> GDP-D-glycero-alpha-D-manno-heptose + Diphosphate (R09772, EC 2.7.7.71). Catalysed by D-glycero-alpha-D-manno-heptose 1-phosphate guanylyltransferase: Neut_0159.

UDP-QuiNAc biosynthesis, UDP-GlcNAc => UDP-QuiNAc (module M01009, complete in this genome):
1) UDP-N-acetyl-alpha-D-glucosamine => UDP-2-acetamido-4-dehydro-2,6-dideoxyglucose. UDP-N-acetyl-alpha-D-glucosamine <=> UDP-2-acetamido-4-dehydro-2,6-dideoxyglucose + H2O (R10266, EC 4.2.1.135). Catalysed by UDP-N-acetylglucosamine 4,6-dehydratase: Neut_0186.
2) UDP-2-acetamido-4-dehydro-2,6-dideoxyglucose => UDP-2-acetamido-2,6-dideoxy-alpha-D-glucose. UDP-2-acetamido-4-dehydro-2,6-dideoxyglucose + NADPH + H+ <=> UDP-2-acetamido-2,6-dideoxy-alpha-D-glucose + NADP+ (R12556, EC 1.1.1.426). Catalysed by UDP-N-acetyl-alpha-D-quinovosamine dehydrogenase: Neut_0180. Alternatively: UDP-2-acetamido-4-dehydro-2,6-dideoxyglucose + NADH + H+ <=> UDP-2-acetamido-2,6-dideoxy-alpha-D-glucose + NAD+ (R12760, EC 1.1.1.426). Catalysed by UDP-N-acetyl-alpha-D-quinovosamine dehydrogenase: Neut_0180.

UDP-GalNAcA biosynthesis, UDP-GlcNAc => UDP-GalNAcA (module M01036, partly present):
1) UDP-N-acetyl-alpha-D-glucosamine => UDP-N-acetyl-2-amino-2-deoxy-D-glucuronate. UDP-N-acetyl-alpha-D-glucosamine + 2 NAD+ + H2O <=> UDP-N-acetyl-2-amino-2-deoxy-D-glucuronate + 2 NADH + 2 H+ (R00421, EC 1.1.1.136). Catalysed by UDP-N-acetyl-D-glucosamine/UDP-N-acetyl-D-galactosamine dehydrogenase: Neut_0226.
2) UDP-N-acetyl-2-amino-2-deoxy-D-glucuronate <=> UDP-N-acetyl-D-galactosaminuronic acid. Reaction R08706. No gene is listed for this step.
3) From the substrate of step 1: UDP-N-acetyl-alpha-D-glucosamine => UDP-N-acetyl-D-galactosamine. Reaction R00418. No gene is listed for this step.
4) UDP-N-acetyl-D-galactosamine => UDP-N-acetyl-D-galactosaminuronic acid. UDP-N-acetyl-D-galactosamine + 2 NAD+ + H2O <=> UDP-N-acetyl-D-galactosaminuronic acid + 2 NADH + 2 H+ (R06894, EC 1.1.1.-). Catalysed by UDP-N-acetyl-D-glucosamine/UDP-N-acetyl-D-galactosamine dehydrogenase: Neut_0226.

GDP-D-Rha biosynthesis, GDP-Man => GDP-D-Rha (module M01018, partly present):
1) GDP-mannose => GDP-4-dehydro-6-deoxy-D-mannose. Reaction R00888. No gene is listed for this step.
2) GDP-4-dehydro-6-deoxy-D-mannose => GDP-6-deoxy-D-mannose. GDP-6-deoxy-D-mannose + NAD+ <=> GDP-4-dehydro-6-deoxy-D-mannose + NADH + H+ (R03397, EC 1.1.1.281). Catalysed by GDP-4-dehydro-6-deoxy-D-mannose reductase: Neut_0156. Alternatively: GDP-6-deoxy-D-mannose + NADP+ <=> GDP-4-dehydro-6-deoxy-D-mannose + NADPH + H+ (R03399, EC 1.1.1.281). Catalysed by GDP-4-dehydro-6-deoxy-D-mannose reductase: Neut_0156.

Further reactions:
- UDP-glucose => UDP-glucuronate. UDP-glucose + H2O + 2 NAD+ <=> UDP-glucuronate + 2 NADH + 2 H+ (R00286, EC 1.1.1.22). Catalysed by UDPglucose 6-dehydrogenase: Neut_1093.
- Sedoheptulose 7-phosphate <=> D-glycero-beta-D-manno-Heptose 7-phosphate (R05645, EC 5.3.1.28). Catalysed by D-sedoheptulose 7-phosphate isomerase: Neut_0158.
- D-glycero-beta-D-manno-Heptose 1,7-bisphosphate => D-glycero-beta-D-manno-Heptose 1-phosphate. D-glycero-beta-D-manno-Heptose 1,7-bisphosphate + H2O <=> D-glycero-beta-D-manno-Heptose 1-phosphate + Orthophosphate (R05647, EC 3.1.3.82). Catalysed by D-glycero-D-manno-heptose 1,7-bisphosphate phosphatase: Neut_0160, Neut_1867.
- CDP-4-dehydro-6-deoxy-D-glucose => CDP-4-dehydro-3,6-dideoxy-D-glucose. CDP-4-dehydro-3,6-dideoxy-D-glucose + NAD+ + H2O <=> CDP-4-dehydro-6-deoxy-D-glucose + NADH + H+ (R03391, EC 1.17.1.1). Catalysed by CDP-4-dehydro-6-deoxyglucose reductase, E3: Neut_1041.
- CDP-4-dehydro-6-deoxy-D-glucose => CDP-4-dehydro-3,6-dideoxy-D-glucose. CDP-4-dehydro-3,6-dideoxy-D-glucose + NADP+ + H2O <=> CDP-4-dehydro-6-deoxy-D-glucose + NADPH + H+ (R03392, EC 1.17.1.1). Catalysed by CDP-4-dehydro-6-deoxyglucose reductase, E3: Neut_1041.
- 3-Deoxy-D-manno-octulosonate => CMP-3-deoxy-D-manno-octulosonate. CTP + 3-Deoxy-D-manno-octulosonate <=> Diphosphate + CMP-3-deoxy-D-manno-octulosonate (R03351, EC 2.7.7.38). Catalysed by 3-deoxy-manno-octulosonate cytidylyltransferase (CMP-KDO synthetase): Neut_0435.
- N,N'-Diacetyllegionaminate => CMP-N,N'-diacetyllegionaminate. CTP + N,N'-Diacetyllegionaminate <=> CMP-N,N'-diacetyllegionaminate + Diphosphate (R10182, EC 2.7.7.82). Catalysed by CMP-N,N'-diacetyllegionaminic acid synthase: Neut_1548.
- UDP-N-acetyl-alpha-D-glucosamine <=> UDP-N-acetyl-D-mannosamine (R00420, EC 5.1.3.14). Catalysed by UDP-N-acetylglucosamine 2-epimerase (non-hydrolysing): Neut_0619.
- D-Mannose 1-phosphate <=> GDP-mannose. GTP + D-Mannose 1-phosphate <=> Diphosphate + GDP-mannose (R00885, EC 2.7.7.13). Catalysed by mannose-1-phosphate guanylyltransferase / mannose-6-phosphate isomerase: Neut_0618.
- D-Glucose 1-phosphate <=> UDP-glucose. UTP + D-Glucose 1-phosphate <=> Diphosphate + UDP-glucose (R00289, EC 2.7.7.9). Catalysed by UTP--glucose-1-phosphate uridylyltransferase: Neut_0698.
- N-Acetyl-alpha-D-glucosamine 1-phosphate => UDP-N-acetyl-alpha-D-glucosamine. UTP + N-Acetyl-alpha-D-glucosamine 1-phosphate <=> Diphosphate + UDP-N-acetyl-alpha-D-glucosamine (R00416, EC 2.7.7.23). Catalysed by bifunctional UDP-N-acetylglucosamine pyrophosphorylase / glucosamine-1-phosphate N-acetyltransferase: Neut_0279.

Modules complete in this genome:
- dTDP-L-Rha biosynthesis, Glc-1P => dTDP-L-Rha (M00793)
- GDP-DDmanHep biosynthesis, sedoheptulose-7P => GDP-DDmanHep (M01028)
- UDP-QuiNAc biosynthesis, UDP-GlcNAc => UDP-QuiNAc (M01009)
